Organism: Solanum melongena
Source: EggplantCyc enzyme list, placed on PMN pathways by enzyme name (computationally predicted pathway/genome database)

Reactions in order:
1. L-homoserine + ATP => H+ + O-phospho-L-homoserine + ADP (EC 2.7.1.39)
   enzyme: homoserine kinase, encoded by SME2.5_16001.1_G00002.1, SME2.5_19892.1_G00001.1, SME2.5_21815.1_G00001.1, SME2.5_06472.1_G00002.1
2. L-cysteine + O-phospho-L-homoserine => L-cystathionine + phosphate (EC 2.5.1.48)
   no enzyme is linked to this step in the database
3. L-cystathionine => 2-aminoprop-2-enoate + L-homocysteine (EC 4.4.1.8)
   no enzyme is linked to this step in the database
4. 2-aminoprop-2-enoate => 2-iminopropanoate (spontaneous)
5. 2-iminopropanoate + H2O => pyruvate + ammonium (EC 3.5.99.10; spontaneous)
   enzyme: 2-iminopropanoate deaminase, encoded by SME2.5_00087.1_G00012.1, SME2.5_00420.1_G00014.1
6. 5-methyltetrahydropteroyl tri-L-glutamate + L-homocysteine => tetrahydropteroyl tri-L-glutamate + L-methionine (EC 2.1.1.14)
   enzyme: cobalamin-independent homocysteine transmethylase, encoded by SME2.5_00097.1_G00005.1, SME2.5_22199.1_G00001.1, SME2.5_29839.1_G00001.1, SME2.5_10884.1_G00005.1
   follows step 3

Genes (10): SME2.5_16001.1_G00002.1, SME2.5_19892.1_G00001.1, SME2.5_21815.1_G00001.1, SME2.5_06472.1_G00002.1, SME2.5_00087.1_G00012.1, SME2.5_00420.1_G00014.1, SME2.5_00097.1_G00005.1, SME2.5_22199.1_G00001.1, SME2.5_29839.1_G00001.1, SME2.5_10884.1_G00005.1

The pathway described above is: L-methionine biosynthesis II (plants)

Identifier: PWY-702
Synonyms: L-methionine biosynthesis via O-phospho-homoserine
Pathway class: L-methionine De Novo Biosynthesis
Part of: superpathway of L-lysine, L-threonine and L-methionine biosynthesis II
Evidence in the reference record: computational

Summary (from the reference record of this pathway):
Methionine biosynthesis in plants differs from that in microorganisms. O-phospho-homoserine, instead of O-succinyl-homoserine, is the intermediate converting homoserine to cystathionine. Plants can utilize 5-methyltetrahydropteroyltriglutamate, S-methylmethionine, and S-adenosylmethionine as methyl donors in converting homocysteine to methionine.
